L-homocysteine biosynthesis in Pelagomonas calceolata

Class: Amino-acid biosynthesis. Proteins placed by automatic annotation (unreviewed entries).

Sub-pathway: L-homocysteine from S-adenosyl-L-homocysteine
Step 1 of 1: adenosylhomocysteinase (EC 3.13.2.1). Genes: PECAL_2P10080 (A0A7S3ZVV0)
  S-adenosyl-L-homocysteine + H2O = L-homocysteine + adenosine [RHEA:21708]
